Organism: Amborella trichopoda
Source: MapMan bin assignment (PLAZA 5.0)

Genes assigned to this bin (1):
- ATR0737G119

MapMan bin: Nucleotide metabolism > pyrimidines > de novo biosynthesis > dihydroorotase
Identifier: 6.2.1.3
Parent bin: Nucleotide metabolism > pyrimidines > de novo biosynthesis
